Ubiquinone and other terpenoid-quinone biosynthesis in Cellulomonas massiliensis MGYG HGUT 01416
Subsystem of AGORA2 Cellulomonas massiliensis MGYG HGUT 01416, a genome-scale metabolic model of Cellulomonas massiliensis MGYG HGUT 01416, version 2.01. It holds 17 reactions and 3 genes.

reaction | equation | compartment | EC | gene rule | PMID
Chorismate pyruvate lyase | chorismate → 4-hydroxybenzoate + Pyruvate | cytosol | 4.1.3.40 | - | -
Hydroxybenzoate octaprenyltransferase | 4-hydroxybenzoate + all-trans-Octaprenyl diphosphate → 3-Octaprenyl-4-hydroxybenzoate + Diphosphate | cytosol | 2.5.1.39 | - | -
Octaprenyl-hydroxybenzoate decarboxylase | 3-Octaprenyl-4-hydroxybenzoate + H+ → 2-Octaprenylphenol + CO2 | cytosol | 4.1.1.- | - | -
2-Octaprenylphenol hydroxylase (anaerobic) | 2-Octaprenylphenol + 2 ATP + 3 H2O + NAD+ → 2-Octaprenyl-6-hydroxyphenol + 2 ADP + 3 H+ + NADH + 2 phosphate | cytosol | - | - | -
2-octaprenyl-6-hydroxyphenol methylase | 2-Octaprenyl-6-hydroxyphenol + S-Adenosyl-L-methionine → 2-Octaprenyl-6-methoxyphenol + S-Adenosyl-L-homocysteine + H+ | cytosol | 2.1.1.222, 2.1.1.64 | - | -
2-octaprenyl-6-methoxyphenol hydroxylase (anaerobic) | 2-Octaprenyl-6-methoxyphenol + 2 ATP + 3 H2O + NAD+ → 2-Octaprenyl-6-methoxy-1,4-benzoquinol + 2 ADP + 3 H+ + NADH + 2 phosphate | cytosol | 1.14.13.- | - | -
2-Octaprenyl-6-methoxy-benzoquinol methylase | 2-Octaprenyl-6-methoxy-1,4-benzoquinol + S-Adenosyl-L-methionine → 2-Octaprenyl-3-methyl-6-methoxy- 1,4-benzoquinol + S-Adenosyl-L-homocysteine + H+ | cytosol | 2.1.1.201 | - | -
2-Octaprenyl-3-methyl-6-methoxy-1,4-benzoquinol hydroxylase (anaerobic) | 2-Octaprenyl-3-methyl-6-methoxy- 1,4-benzoquinol + 2 ATP + 3 H2O + NAD+ → 2-Octaprenyl-3-methyl-5-hydroxy-6-methoxy-1,4-benzoquinol + 2 ADP + 3 H+ + NADH + 2 phosphate | cytosol | 1.14.13.- | - | -
3-Dimethylubiquinonol 3-methyltransferase | 2-Octaprenyl-3-methyl-5-hydroxy-6-methoxy-1,4-benzoquinol + S-Adenosyl-L-methionine → S-Adenosyl-L-homocysteine + H+ + Ubiquinol-8 | cytosol | 2.1.1.64 | - | -
S-adenosylmethione:2-demthylmenaquinone methyltransferase (menaquinone 7), reversed | S-Adenosyl-L-homocysteine + H+ + Menaquinone 7 → 2-Demethylmenaquinone 7 + S-Adenosyl-L-methionine | cytosol | 2.1.1.163 | - | -
1,4-dihydroxy-2-naphthoate polyprenyltransferase | 2-Demethylmenaquinone 7 + CO2 + NADH + Diphosphate → 1,4-Dihydroxy-2-naphthoate + all-trans-Heptaprenyl diphosphate + NAD+ | cytosol | 2.5.1.74 | - | -
1,4-dihydroxy-2-naphthoate octaprenyltransferase | 1,4-Dihydroxy-2-naphthoate + H+ + all-trans-Octaprenyl diphosphate → 2-Demethylmenaquinol 8 + CO2 + Diphosphate | cytosol | 2.5.1.74 | - | -
S-adenosylmethione:2-demthylmenaquinole methyltransferase (menaquinone 8) | 2-Demethylmenaquinol 8 + S-Adenosyl-L-methionine → S-Adenosyl-L-homocysteine + H+ + Menaquinol 8 | cytosol | 2.1.1.163 | - | -
isochorismate synthase | chorismate ⇌ Isochorismate | cytosol | 5.4.99.6 | Cellulomonas_massiliensis_MGYG_HGUT_01416__.RAST.CDS.1503 or Cellulomonas_massiliensis_MGYG_HGUT_01416__.RAST.CDS.1503 | -
o-succinylbenzoate-CoA ligase | ATP + CoA + o-Succinylbenzoate → AMP + Diphosphate + O-Succinylbenzoyl-CoA | cytosol | 6.2.1.26 | Cellulomonas_massiliensis_MGYG_HGUT_01416__.RAST.CDS.1497 | -
1,4-dihydroxy-2-naphthoyl-CoA synthase | H+ + O-Succinylbenzoyl-CoA → 1,4-Dihydroxy-2-naphthoyl-CoA + H2O | cytosol | - | Cellulomonas_massiliensis_MGYG_HGUT_01416__.RAST.CDS.1500 | -
naphthoate synthase | O-Succinylbenzoyl-CoA → CoA + 1,4-Dihydroxy-2-naphthoate | cytosol | 4.1.3.36 | Cellulomonas_massiliensis_MGYG_HGUT_01416__.RAST.CDS.1500 | -